Secondary metabolism > terpenoid biosynthesis > carotenoid biosynthesis > carotenes > zeta-carotene desaturase *(ZDS)
Solanum tuberosum, MapMan bin assignment (Mercator4 v7, UniTato)

Identifier: 8.1.6.1.4
Parent bin: Secondary metabolism > terpenoid biosynthesis > carotenoid biosynthesis > carotenes

Genes assigned to this bin (1):
- Soltu.DM.01G037060
